Organism: Sulfuriferula nivalis. Proteins placed by automatic annotation (unreviewed entries).

Sub-pathway: (S)-allantoin from urate
Step 3 of 3: 2-oxo-4-hydroxy-4-carboxy-5-ureidoimidazoline decarboxylase (EC 4.1.1.97). Genes: SFSGTM_16570 (A0A809RGF3)
  5-hydroxy-2-oxo-4-ureido-2,5-dihydro-1H-imidazole-5-carboxylate + H(+) = (S)-allantoin + CO2 [RHEA:26301]

Pathway: urate degradation (purine metabolism) in Sulfuriferula nivalis.
